EMBL GEMs Erythrobacter gangjinensis CGMCC1 15024: 4 hydroxyphenylacetate catabolism
Organism: Erythrobacter gangjinensis CGMCC1 15024
6 reactions and 2 genes.
The model file names no subsystems; reactions are grouped by the subsystem or pathway that their identifiers have in BiGG, VMH, KEGG or MetaCyc, so a group may be only a fragment of its pathway.

1. 2hh24dd hydratase (2HH24DDH)
   H2O + 2-Hydroxyhepta-2-4-dienedioate => 4-Hydroxy-2-ketopimelate  (cytosol)

2. 4h2kpi Lyase (4H2KPILY), EC 4.1.2.52
   4-Hydroxy-2-ketopimelate => Pyruvate + Succinic semialdehyde  (cytosol)

3. 4 hydroxyphenylacetate 3 monooxygenase nadh (HPA3MO), EC 1.14.14.9
   H+ + Nicotinamide adenine dinucleotide - reduced + O2 + 4-Hydroxyphenylacetate => H2O + Nicotinamide adenine dinucleotide + 3-4-Dihydroxyphenylacetate  (cytosol)
   Genes: WP_047005693.1

4. 3 4 dihydroxyphenylacetate 2 3 dioxygenase (DHPDO), EC 1.13.11.15
   O2 + 3-4-Dihydroxyphenylacetate => H+ + 2-Hydroxy-5-carboxymethylmuconate-Semialdehyde  (cytosol)

5. 4 carboxy 2 hydroxymuconate 6 semialdehyde dehydrogenase (CMCMSAD), EC 1.2.1.60
   H2O + Nicotinamide adenine dinucleotide + 2-Hydroxy-5-carboxymethylmuconate-Semialdehyde => 2 H+ + Nicotinamide adenine dinucleotide - reduced + 5-Carboxymethyl-2-hydroxymuconate  (cytosol)
   Genes: WP_047006656.1

6. 5 carboxymethyl 2 hydroxymuconate delta isomerase (CMHMI), EC 5.3.3.10
   5-Carboxymethyl-2-hydroxymuconate => 5-Carboxy-2-oxohept-3-enedioate  (cytosol)